L-cysteine biosynthesis in Centipeda periodontii DSM 2778

Class: Amino-acid biosynthesis. Proteins placed by automatic annotation (unreviewed entries).

Sub-pathway: L-cysteine from L-serine
Step 1 of 2: serine O-acetyltransferase (EC 2.3.1.30). Genes: cysE (HMPREF9081_1277, F5RLZ1)
  L-serine + acetyl-CoA = O-acetyl-L-serine + CoA [RHEA:24560]
Step 2 of 2: cysteine synthase (EC 2.5.1.47). Genes: cysK (HMPREF9081_0026, F5RIE1)
  O-acetyl-L-serine + hydrogen sulfide = L-cysteine + acetate [RHEA:14829]
